# Cell cycle organisation > mitosis and meiosis > meiotic recombination > meiotic crossover > class I interference-sensitive crossover pathway

Organism: Avicennia marina
Source: MapMan bin assignment (PLAZA 5.0)

Cell cycle organisation > mitosis and meiosis > meiotic recombination > meiotic crossover > class I interference-sensitive crossover pathway > DNA helicase (RCK/MER3) (1):
- MSTRG.871

Cell cycle organisation > mitosis and meiosis > meiotic recombination > meiotic crossover > class I interference-sensitive crossover pathway > MSH4-MSH5 Holliday junction stabilizing heterodimer (2):
- MSTRG.12114
- MSTRG.6932

Cell cycle organisation > mitosis and meiosis > meiotic recombination > meiotic crossover > class I interference-sensitive crossover pathway > transverse filament protein of synaptonemal complex (ZYP1/ZIP1) (2):
- MSTRG.1476
- MSTRG.1477

Cell cycle organisation > mitosis and meiosis > meiotic recombination > meiotic crossover > class I interference-sensitive crossover pathway > SHOC1-PTD heterodimer (1):
- MSTRG.1598

Cell cycle organisation > mitosis and meiosis > meiotic recombination > meiotic crossover > class I interference-sensitive crossover pathway > double Holliday junction resolving protein (MLH3) (1):
- MSTRG.3638

Cell cycle organisation > mitosis and meiosis > meiotic recombination > meiotic crossover > class I interference-sensitive crossover pathway > pachytene checkpoint protein (PCH2/CRC1) (1):
MSTRG.11496

Cell cycle organisation > mitosis and meiosis > meiotic recombination > meiotic crossover > class I interference-sensitive crossover pathway > accessory protein (HEI10/ZIP3) (1):
MSTRG.12860

Cell cycle organisation > mitosis and meiosis > meiotic recombination > meiotic crossover > class I interference-sensitive crossover pathway > accessory protein (BVF1) (1):
- MSTRG.18229

Identifier: 13.3.5.5.1
Parent bin: Cell cycle organisation > mitosis and meiosis > meiotic recombination > meiotic crossover
Child terms with annotated genes: Cell cycle organisation > mitosis and meiosis > meiotic recombination > meiotic crossover > class I interference-sensitive crossover pathway > DNA helicase (RCK/MER3) (1); Cell cycle organisation > mitosis and meiosis > meiotic recombination > meiotic crossover > class I interference-sensitive crossover pathway > MSH4-MSH5 Holliday junction stabilizing heterodimer (2); Cell cycle organisation > mitosis and meiosis > meiotic recombination > meiotic crossover > class I interference-sensitive crossover pathway > transverse filament protein of synaptonemal complex (ZYP1/ZIP1) (2); Cell cycle organisation > mitosis and meiosis > meiotic recombination > meiotic crossover > class I interference-sensitive crossover pathway > SHOC1-PTD heterodimer (1); Cell cycle organisation > mitosis and meiosis > meiotic recombination > meiotic crossover > class I interference-sensitive crossover pathway > double Holliday junction resolving protein (MLH3) (1); Cell cycle organisation > mitosis and meiosis > meiotic recombination > meiotic crossover > class I interference-sensitive crossover pathway > pachytene checkpoint protein (PCH2/CRC1) (1); Cell cycle organisation > mitosis and meiosis > meiotic recombination > meiotic crossover > class I interference-sensitive crossover pathway > accessory protein (HEI10/ZIP3) (1); Cell cycle organisation > mitosis and meiosis > meiotic recombination > meiotic crossover > class I interference-sensitive crossover pathway > accessory protein (BVF1) (1)
